Organism: Corynebacterium endometrii. Proteins placed by automatic annotation (unreviewed entries).

Sub-pathway: CDP-diacylglycerol from sn-glycerol 3-phosphate
Step 3 of 3: phosphatidate cytidylyltransferase (EC 2.7.7.41). Genes: cdsA (CENDO_07105, A0A4P7QG55)
  a 1,2-diacyl-sn-glycero-3-phosphate + CTP + H(+) = a CDP-1,2-diacyl-sn-glycerol + diphosphate [RHEA:16229]

Pathway: CDP-diacylglycerol biosynthesis (phospholipid metabolism) in Corynebacterium endometrii.
